Tetrahydrofolate biosynthesis in Pseudoalteromonas caenipelagi

Class: Cofactor biosynthesis. Proteins placed by automatic annotation (unreviewed entries).

Sub-pathway: 2-amino-4-hydroxy-6-hydroxymethyl-7,8-dihydropteridine diphosphate from 7,8-dihydroneopterin triphosphate
Step 3 of 4: dihydroneopterin aldolase (EC 4.1.2.25); 7,8-dihydroneopterin epimerase (EC 5.1.99.8). Genes: folB (HG263_17860, A0A849VL21)
  7,8-dihydroneopterin = 6-hydroxymethyl-7,8-dihydropterin + glycolaldehyde [RHEA:10540]
  7,8-dihydroneopterin = 7,8-dihydromonapterin [RHEA:45328]

Sub-pathway: 7,8-dihydrofolate from 2-amino-4-hydroxy-6-hydroxymethyl-7,8-dihydropteridine diphosphate and 4-aminobenzoate
Step 1 of 2: dihydropteroate synthase (EC 2.5.1.15). Genes: folP (HG263_09930, A0A849VGL1)
  (7,8-dihydropterin-6-yl)methyl diphosphate + 4-aminobenzoate = 7,8-dihydropteroate + diphosphate [RHEA:19949]
Step 2 of 2: tetrahydrofolate synthase (EC 6.3.2.17); dihydrofolate synthase (EC 6.3.2.12). Genes: folC (HG263_04370, A0A849VA68)
  (6S)-5,6,7,8-tetrahydrofolyl-(gamma-L-Glu)(n) + L-glutamate + ATP = (6S)-5,6,7,8-tetrahydrofolyl-(gamma-L-Glu)(n+1) + ADP + phosphate + H(+) [RHEA:10580]
  7,8-dihydropteroate + L-glutamate + ATP = 7,8-dihydrofolate + ADP + phosphate + H(+) [RHEA:23584]
  (6R)-5,10-methylenetetrahydrofolyl-(gamma-L-Glu)(n) + L-glutamate + ATP = (6R)-5,10-methylenetetrahydrofolyl-(gamma-L-Glu)(n+1) + ADP + phosphate + H(+) [RHEA:51912]
  10-formyltetrahydrofolyl-(gamma-L-Glu)(n) + L-glutamate + ATP = 10-formyltetrahydrofolyl-(gamma-L-Glu)(n+1) + ADP + phosphate + H(+) [RHEA:51904]

Sub-pathway: 5,6,7,8-tetrahydrofolate from 7,8-dihydrofolate
Step 1 of 1: dihydrofolate reductase (EC 1.5.1.3). Genes: folA (HG263_13300, A0A849VDZ1)
  (6S)-5,6,7,8-tetrahydrofolate + NADP(+) = 7,8-dihydrofolate + NADPH + H(+) [RHEA:15009]

Not placed at a step:
Other members. Genes: folK (HG263_13930, A0A849VFQ2), folK (HG263_17865, A0A849VG42)
